Organism: Ciconia maguari. Proteins placed by automatic annotation (unreviewed entries).

Member: glutathione gamma-glutamate hydrolase (EC 3.4.19.13); gamma-glutamyltransferase (EC 2.3.2.2). Genes: Ggt1 (CICMAG_R02847, A0A7L0B0S8)
  an S-substituted glutathione + H2O = an S-substituted L-cysteinylglycine + L-glutamate [RHEA:59468]
  an N-terminal (5-L-glutamyl)-[peptide] + an alpha-amino acid = 5-L-glutamyl amino acid + an N-terminal L-alpha-aminoacyl-[peptide] [RHEA:23904]
  glutathione + H2O = L-cysteinylglycine + L-glutamate [RHEA:28807]

Pathway: glutathione metabolism (sulfur metabolism) in Ciconia maguari.
